Hydrogen sulfide biosynthesis in Methanocaldococcus infernus ME

Class: Sulfur metabolism. Proteins placed by automatic annotation (unreviewed entries).

Sub-pathway: sulfite from sulfate
Step 1 of 3: sulfate adenylyltransferase (EC 2.7.7.4). Genes: sat (Metin_0002, D5VU63)
  sulfate + ATP + H(+) = adenosine 5'-phosphosulfate + diphosphate [RHEA:18133]
Step 2 of 3: adenylyl-sulfate kinase (EC 2.7.1.25). Genes: cysC (Metin_1470, D5VU61)
  adenosine 5'-phosphosulfate + ATP = 3'-phosphoadenylyl sulfate + ADP + H(+) [RHEA:24152]
